One subsystem of EMBL GEMs Catalinimonas alkaloidigena DSM 25186, a genome-scale metabolic model of Catalinimonas alkaloidigena DSM 25186: 31 reactions and 22 genes.
The model file names no subsystems; reactions are grouped by the subsystem or pathway that their identifiers have in BiGG, VMH, KEGG or MetaCyc, so a group may be only a fragment of its pathway.

1. D-alanine-D-alanine dipeptidase, EC 3.4.13.22
   D-Alanyl-D-alanine + H2O => 2 D-Alanine  (cytosol)
   Genes: WP_089680790.1

2. Murein D,D-endopeptidase (murein5px4p) (periplasm)
   H2O + Two disacharide linked murein units, pentapeptide crosslinked tetrapeptide (A2pm->D-ala) (middle of chain) => Two linked disacharide pentapeptide and tetrapeptide murein units (uncrosslinked, middle of chain)  (periplasm)
   Genes: WP_089684336.1 or WP_089687458.1

3. Murein D,D-endopeptidase (murein4px4px4p) (periplasm)
   H2O + Three disacharide linked murein units (tetrapeptide crosslinked tetrapeptide (A2pm->D-ala) & tetrapeptide corsslinked tetrapeptide (A2pm->D-ala)) (middle of chain) => Three disacharide linked murein units (tetrapeptide crosslinked tetrapeptide (A2pm->D-ala), one uncrosslinked tetrapaptide) (middle of chain)  (periplasm)
   Genes: WP_089684336.1 or WP_089687458.1

4. Murein lytic transglycosylase (murein4px4p4p) (periplasm)
   Three disacharide linked murein units (tetrapeptide crosslinked tetrapeptide (A2pm->D-ala), one uncrosslinked tetrapaptide) (middle of chain) => N-Acetyl-D-glucosamine(anhydrous)N-Acetylmuramyl-tetrapeptide + Two disacharide linked murein units, tetrapeptide corsslinked tetrapeptide (A2pm->D-ala) (middle of chain)  (periplasm)
   Genes: WP_089681283.1 or WP_089682867.1

5. N-Acetyl-D-glucosamine(anhydrous)N-Acetylmuramyl-tetrapeptide amidase (periplasm)
   N-Acetyl-D-glucosamine(anhydrous)N-Acetylmuramyl-tetrapeptide + H2O => L-alanine-D-glutamate-meso-2,6-diaminoheptanedioate-D-alanine + N-Acetyl-D-glucosamine(anhydrous)N-Acetylmuramic acid  (periplasm)
   Genes: WP_089679841.1

6. Tetrapeptide (LalaDgluMdapDala) transport via ABC system (periplasm)
   ATP [cytosol] + H2O [cytosol] + L-alanine-D-glutamate-meso-2,6-diaminoheptanedioate-D-alanine [periplasm] => L-alanine-D-glutamate-meso-2,6-diaminoheptanedioate-D-alanine [cytosol] + ADP [cytosol] + H+ [cytosol] + Phosphate [cytosol]

7. Tetrapeptide L,D-carboxypeptidase
   L-alanine-D-glutamate-meso-2,6-diaminoheptanedioate-D-alanine + H2O => L-alanine-D-glutamate-meso-2,6-diaminoheptanedioate + D-Alanine  (cytosol)
   Genes: WP_089680521.1 or WP_089681405.1

8. L-alanyl-gamma-D-glutamyl-meso-diaminopimelate hydrolase
   L-alanine-D-glutamate-meso-2,6-diaminoheptanedioate + H2O => Meso-2,6-Diaminoheptanedioate + L-alanine-D-glutamate  (cytosol)
   Genes: WP_089681477.1

9. L-alanyl-gamma-glutamate epimerase, EC 5.1.1.20
   L-alanine-D-glutamate <=> L-alanine-L-glutamate  (cytosol)
   Genes: WP_089684143.1

10. L-alanyl-gamma-L-glutamate peptidase, EC 3.4.13.18
   L-alanine-L-glutamate + H2O => L-Alanine + L-Glutamate  (cytosol)

11. GlcNAc-anhMurNAc transport in via proton symport (periplasm)
   N-Acetyl-D-glucosamine(anhydrous)N-Acetylmuramic acid [periplasm] + H+ [periplasm] => N-Acetyl-D-glucosamine(anhydrous)N-Acetylmuramic acid [cytosol] + H+ [cytosol]
   Genes: WP_089682965.1 or WP_089686885.1

12. N-Acetyl-D-glucosamine(anhydrous)N-Acetylmuramyl beta -1,4-N-acetylglucosaminidase
   N-Acetyl-D-glucosamine(anhydrous)N-Acetylmuramic acid + H2O => N-Acetyl-D-glucosamine + 1,6-anhydrous-N-Acetylmuramate  (cytosol)
   Genes: WP_089686694.1

13. N-acetylglucosamine kinase, EC 2.7.1.59
   N-Acetyl-D-glucosamine + ATP => N-Acetyl-D-glucosamine 6-phosphate + ADP + H+  (cytosol)
   Genes: WP_089687943.1

14. 1,6-anhydrous-N-Acetylmuramate kinase
   1,6-anhydrous-N-Acetylmuramate + ATP + H2O => N-acetylmuramate 6-phosphate + ADP + H+  (cytosol)
   Genes: WP_089681199.1

15. GlcNAc-anhMurNAc tetrapeptide transport in via proton symport (periplasm)
   N-Acetyl-D-glucosamine(anhydrous)N-Acetylmuramyl-tetrapeptide [periplasm] + H+ [periplasm] => N-Acetyl-D-glucosamine(anhydrous)N-Acetylmuramyl-tetrapeptide [cytosol] + H+ [cytosol]
   Genes: WP_089682965.1 or WP_089686885.1

16. N-Acetyl-D-glucosamine(anhydrous)N-Acetylmuramyl-tetrapeptide amidase
   N-Acetyl-D-glucosamine(anhydrous)N-Acetylmuramyl-tetrapeptide + H2O => L-alanine-D-glutamate-meso-2,6-diaminoheptanedioate-D-alanine + N-Acetyl-D-glucosamine(anhydrous)N-Acetylmuramic acid  (cytosol)
   Genes: WP_089679841.1

17. N-Acetyl-D-glucosamine(anhydrous)N-Acetylmuramyl-tetrapeptide L,D-carboxypeptidase
   N-Acetyl-D-glucosamine(anhydrous)N-Acetylmuramyl-tetrapeptide + H2O => D-Alanine + N-Acetyl-D-glucosamine(anhydrous)N-Acetylmuramyl-tripeptide  (cytosol)
   Genes: WP_089680521.1 or WP_089681405.1

18. N-Acetyl-D-glucosamine(anhydrous)N-Acetylmuramyl-tripeptide amidase
   N-Acetyl-D-glucosamine(anhydrous)N-Acetylmuramyl-tripeptide + H2O => L-alanine-D-glutamate-meso-2,6-diaminoheptanedioate + N-Acetyl-D-glucosamine(anhydrous)N-Acetylmuramic acid  (cytosol)
   Genes: WP_089679841.1

19. N-Acetyl-D-glucosamine(anhydrous)N-Acetylmuramyl-tripeptide beta -1,4-N-acetylglucosaminidase
   N-Acetyl-D-glucosamine(anhydrous)N-Acetylmuramyl-tripeptide + H2O => N-Acetyl-D-glucosamine + 1,6-anhydrous-N-Acetylmuramyl-tripeptide  (cytosol)
   Genes: WP_089686694.1

20. Anhydrous-N-Acetylmuramyl-tripeptide amidase
   1,6-anhydrous-N-Acetylmuramyl-tripeptide + H2O => L-alanine-D-glutamate-meso-2,6-diaminoheptanedioate + 1,6-anhydrous-N-Acetylmuramate  (cytosol)
   Genes: WP_089679841.1

21. N-Acetyl-D-glucosamine(anhydrous)N-Acetylmuramyl-tetrapeptide beta -1,4-N-acetylglucosaminidase
   N-Acetyl-D-glucosamine(anhydrous)N-Acetylmuramyl-tetrapeptide + H2O => N-Acetyl-D-glucosamine + 1,6-anhydrous-N-Acetylmuramyl-tetrapeptide  (cytosol)
   Genes: WP_089686694.1

22. Anhydrous-N-Acetylmuramyl-tetrapeptide amidase
   1,6-anhydrous-N-Acetylmuramyl-tetrapeptide + H2O => L-alanine-D-glutamate-meso-2,6-diaminoheptanedioate-D-alanine + 1,6-anhydrous-N-Acetylmuramate  (cytosol)
   Genes: WP_089679841.1

23. Anhydrous-N-Acetylmuramyl-tetrapeptide L,D-carboxypeptidase
   1,6-anhydrous-N-Acetylmuramyl-tetrapeptide + H2O => D-Alanine + 1,6-anhydrous-N-Acetylmuramyl-tripeptide  (cytosol)
   Genes: WP_089680521.1 or WP_089681405.1

24. Murein D,D-endopeptidase (murein4px4p) (periplasm)
   H2O + Two disacharide linked murein units, tetrapeptide corsslinked tetrapeptide (A2pm->D-ala) (middle of chain) => Two linked disacharide tetrapeptide murein units (uncrosslinked, middle of chain)  (periplasm)
   Genes: WP_089684336.1 or WP_089687458.1

25. Murein lytic transglycosylase (murein4p4p) (periplasm)
   Two linked disacharide tetrapeptide murein units (uncrosslinked, middle of chain) => 2 N-Acetyl-D-glucosamine(anhydrous)N-Acetylmuramyl-tetrapeptide  (periplasm)
   Genes: WP_089681283.1 or WP_089682867.1

26. Murein L,D-endopeptidase (murein5px3p) (periplasm)
   H2O + Two disacharide linked murein units, pentapeptide corsslinked tripeptide (A2pm->A2pm) (middle of chain) => Two linked disacharide pentapeptide and tripeptide murein units (uncrosslinked, middle of chain)  (periplasm)
   Genes: WP_089680615.1 or WP_089680654.1 or WP_089681148.1 or WP_089681286.1 or WP_089682775.1 or WP_089683068.1 or WP_089683070.1

27. Murein lytic transglycosylase (murein4p3p) (periplasm)
   Two linked disacharide tetrapeptide and tripeptide murein units (uncrosslinked, middle of chain) => N-Acetyl-D-glucosamine(anhydrous)N-Acetylmuramyl-tripeptide + N-Acetyl-D-glucosamine(anhydrous)N-Acetylmuramyl-tetrapeptide  (periplasm)
   Genes: WP_089681283.1 or WP_089682867.1

28. N-Acetyl-D-glucosamine(anhydrous)N-Acetylmuramyl-tripeptide amidase (periplasm)
   N-Acetyl-D-glucosamine(anhydrous)N-Acetylmuramyl-tripeptide + H2O => L-alanine-D-glutamate-meso-2,6-diaminoheptanedioate + N-Acetyl-D-glucosamine(anhydrous)N-Acetylmuramic acid  (periplasm)
   Genes: WP_089679841.1

29. Tripeptide (LalaDgluMdap) transport via ABC system (periplasm)
   ATP [cytosol] + H2O [cytosol] + L-alanine-D-glutamate-meso-2,6-diaminoheptanedioate [periplasm] => L-alanine-D-glutamate-meso-2,6-diaminoheptanedioate [cytosol] + ADP [cytosol] + H+ [cytosol] + Phosphate [cytosol]

30. GlcNAc-anhMurNAc tripeptide transport in via proton symport (periplasm)
   N-Acetyl-D-glucosamine(anhydrous)N-Acetylmuramyl-tripeptide [periplasm] + H+ [periplasm] => N-Acetyl-D-glucosamine(anhydrous)N-Acetylmuramyl-tripeptide [cytosol] + H+ [cytosol]
   Genes: WP_089682965.1 or WP_089686885.1

31. Murein lytic transglycosylase (murein3p3p) (periplasm)
   Two linked disacharide tripeptide murein units (uncrosslinked, middle of chain) => 2 N-Acetyl-D-glucosamine(anhydrous)N-Acetylmuramyl-tripeptide  (periplasm)
   Genes: WP_089681283.1 or WP_089682867.1

Genes: WP_089680521.1, WP_089681405.1, WP_089687943.1, WP_089679841.1, WP_089686694.1, WP_089682965.1, WP_089686885.1, WP_089680790.1, WP_089684143.1, WP_089681199.1, WP_089681477.1, WP_089684336.1, WP_089687458.1, WP_089680615.1, WP_089680654.1, WP_089681148.1, WP_089681286.1, WP_089682775.1, WP_089683068.1, WP_089683070.1, WP_089681283.1, WP_089682867.1

Subsystem: Murein Recycling